L-proline degradation into L-glutamate in Ralstonia insidiosa

Class: Amino-acid degradation. Proteins placed by automatic annotation (unreviewed entries).

Sub-pathway: L-glutamate from L-proline
Step 2 of 2: L-glutamate gamma-semialdehyde dehydrogenase (EC 1.2.1.88); proline dehydrogenase (EC 1.5.5.2). Genes: putA (A9Y76_17035, A0A192A0Y9)
  L-glutamate 5-semialdehyde + NAD(+) + H2O = L-glutamate + NADH + 2 H(+) [RHEA:30235]
  L-proline + a quinone = (S)-1-pyrroline-5-carboxylate + a quinol + H(+) [RHEA:23784]
